Staphylococcus pseudintermedius HSP156
======================================

Carbohydrate-active enzymes of this genome, by CAZy family (locus or protein name [GenBank protein]).
Taxonomy ID: 283734
Lineage: cellular organisms; Bacteria; Bacillati; Bacillota; Bacilli; Caryophanales; Staphylococcaceae; Staphylococcus; Staphylococcus intermedius group
Glycoside Hydrolases (GH) in 15 proteins; GlycosylTransferases (GT) in 21 proteins; Carbohydrate Esterases (CE) in 2 proteins; Carbohydrate-Binding Modules (CBM) in 3 proteins

GH1 (1): K9E71_10140 (LacG) [UAS28397.1]
GH2 (1): K9E71_08165 [UAS28074.1]
GH4 (1): K9E71_06505 [UAS27808.1]
GH13 (2): K9E71_07485 [UAS29751.1]; K9E71_06185 (TreC) [UAS27760.1]
GH20 (1): K9E71_07705 [UAS27997.1]
GH32 (1): K9E71_10950 [UAS28519.1]
GH33 (1): K9E71_03585 [UAS29712.1]
GH35 (1): K9E71_07600 [UAS27980.1]
GH73 (4): K9E71_12030 [UAS28668.1]; K9E71_09600 [UAS28307.1]; K9E71_03375 [UAS29260.1]; K9E71_08400 [UAS28107.1]
GH101 (1): K9E71_07575 [UAS27976.1]
GHnc (1): K9E71_08620 [UAS28146.1]
GT2 (5): K9E71_08455 [UAS28118.1]; K9E71_04605 [UAS29455.1]; K9E71_08445 [UAS28116.1]; K9E71_07725 (PgaC) [UAS28001.1]; K9E71_03340 [UAS29255.1]
GT4 (6): K9E71_04455 (GtfA) [UAS29430.1]; K9E71_03325 [UAS29252.1]; K9E71_07935 (GtfA) [UAS28035.1]; K9E71_03310 [UAS29249.1]; K9E71_01315 (BshA) [UAS28928.1]; K9E71_09185 [UAS28234.1]
GT8 (2): K9E71_07940 (GtfB) [UAS28036.1]; K9E71_04450 (GtfB) [UAS29429.1]
GT26 (1): K9E71_04965 [UAS29509.1]
GT28 (2): K9E71_03540 [UAS29287.1]; K9E71_01475 [UAS28959.1]
GT51 (2): K9E71_12230 [UAS28703.1]; K9E71_01355 [UAS28936.1]
GT119 (2): K9E71_10720 [UAS28489.1]; K9E71_02935 [UAS29188.1]
GTnc (1): K9E71_04650 [UAS29460.1]
CE4 (1): K9E71_07715 (IcaB) [UAS27999.1]
CE9 (1): K9E71_07625 (NagA) [UAS27985.1]
CBM50 (1): K9E71_01215 (EbpS) [UAS28912.1]
CBM50+CBM50 (1): K9E71_04815 [UAS29486.1]
CBM50+CBM50+CBM50 (1): K9E71_06390 [UAS27791.1]